Ubiquinone biosynthesis in Chordicoccus furentiruminis MP1D12

Genome GCF_019355395.1 (Clostridia); 2 of 9 orthologous groups present.

- AarF, Probable protein kinase of UbiI (COG0661): G4C92_RS10610 (WP_274939813.1, 537 aa)
- UbiG, 2-polyprenyl-6-hydroxyphenol methylase (COG2227; EC 2.1.1.222): G4C92_RS03085 (WP_274941139.1, 308 aa)
Not found in this genome: UbiC (COG3161), UbiA (COG0382), UbiD (COG0043), UbiX (COG0163), UbiH (COG0654), COQ7 (COG2941), COQ4 (COG5031)
